Clusters of the STRING functional association network
Organism: Nitratireductor aquibiodomus

Mixed, incl. Ferric binding protein, and Inositol monophosphatase, metal-binding site: A33O_01160; fbpC; A33O_01150; A33O_01145; A33O_01140
HhH-GPD domain, and AP endonuclease 1: A33O_06225; A33O_08906; A33O_14607; A33O_09384; nth; A33O_11967
Mixed, incl. Organic phosphonate transport, and Organic phosphonate metabolic process: A33O_05455; A33O_21621; A33O_21616; A33O_21596; A33O_21591; A33O_21586; A33O_21581; A33O_21576; phnH; A33O_21566; A33O_21561; phnK; A33O_21551; A33O_21546; phnC; A33O_21486; A33O_21481; A33O_21476; A33O_21471; A33O_21466; phnN; A33O_21878; A33O_21868; A33O_21858; phnC-2; A33O_21848; A33O_21843
Organic phosphonate transport, and Organic phosphonate metabolic process: A33O_21581; A33O_21576; phnH; A33O_21566; A33O_21561; phnK; A33O_21551; A33O_21546; phnC; A33O_21486; A33O_21481; A33O_21476; A33O_21471; A33O_21466; phnN; A33O_21878; A33O_21868; A33O_21858; phnC-2; A33O_21848; A33O_21843
Organic phosphonate metabolic process, and XTP diphosphatase activity: A33O_21581; A33O_21576; phnH; A33O_21566; A33O_21561; phnK; A33O_21551; A33O_21546; A33O_21471; A33O_21466; phnN
Organic phosphonate metabolic process: A33O_21576; phnH; A33O_21566; A33O_21561; phnK; A33O_21551
ABC-type phosphonate transporter activity, and HAD-superfamily hydrolase, subfamily IIB: A33O_21878; A33O_21868; A33O_21858; phnC-2; A33O_21848; A33O_21843
Mixed, incl. ATP-binding cassette (ABC) transporter complex, substrate-binding subunit-containing, and LexA-like: A33O_05455; A33O_21621; A33O_21616; A33O_21596; A33O_21591; A33O_21586
Nickel cation transmembrane transporter activity, and Peptide transport: GCA_001696575_01448; A33O_12519; A33O_12524; A33O_12529; A33O_12534; GCA_001696575_01807; GCA_001696575_01808; GCA_001696575_01809; GCA_001696575_01810; A33O_01040; A33O_01035; A33O_01030; A33O_01025; A33O_01020; A33O_01015; A33O_01010; A33O_01005; A33O_01000; GCA_001696575_02148; A33O_00985; A33O_00980; A33O_11822; A33O_11817; A33O_11812; GCA_001696575_02206; A33O_11797; GCA_001696575_02214; A33O_11757; A33O_11752; A33O_11747; A33O_07981; A33O_07976; A33O_07971; A33O_07966; A33O_07961; A33O_07956; A33O_07936; A33O_07931; A33O_07926; A33O_07921; A33O_07911; A33O_11325; A33O_00485; A33O_00490; A33O_00495; A33O_00500; A33O_00505; A33O_22864; A33O_22859; A33O_22854; GCA_001696575_03581; A33O_22839; A33O_03413; A33O_03408; A33O_03403; A33O_03398
Nickel cation transmembrane transporter activity, and Peptide transport: GCA_001696575_01448; A33O_12519; A33O_12524; A33O_12529; A33O_12534; GCA_001696575_01807; GCA_001696575_01808; GCA_001696575_01809; GCA_001696575_01810; A33O_11822; A33O_11817; A33O_11812; GCA_001696575_02206; A33O_11797; GCA_001696575_02214; A33O_11757; A33O_11752; A33O_11747; A33O_07981; A33O_07976; A33O_07971; A33O_07966; A33O_07961; A33O_07956; A33O_07936; A33O_07931; A33O_07926; A33O_07921; A33O_07911; A33O_11325; A33O_00485; A33O_00490; A33O_00495; A33O_00500; A33O_00505; A33O_22864; A33O_22859; A33O_22854; GCA_001696575_03581; A33O_22839; A33O_03413; A33O_03408; A33O_03403; A33O_03398
Nickel cation transmembrane transporter activity, and Peptide transport: GCA_001696575_01448; A33O_12519; A33O_12524; A33O_12529; A33O_12534; GCA_001696575_01807; GCA_001696575_01808; GCA_001696575_01809; GCA_001696575_01810; A33O_11822; A33O_11817; A33O_11812; GCA_001696575_02206; A33O_11797; GCA_001696575_02214; A33O_11757; A33O_11752; A33O_11747; A33O_07936; A33O_07931; A33O_07926; A33O_07921; A33O_07911; A33O_11325; A33O_00485; A33O_00490; A33O_00495; A33O_00500; A33O_00505; A33O_22864; A33O_22859; A33O_22854; GCA_001696575_03581; A33O_22839; A33O_03413; A33O_03408; A33O_03403; A33O_03398
Nickel cation transmembrane transporter activity, and Peptide transport: GCA_001696575_01448; A33O_12519; A33O_12524; A33O_12529; A33O_12534; GCA_001696575_01807; GCA_001696575_01808; GCA_001696575_01809; GCA_001696575_01810; A33O_11822; A33O_11817; A33O_11812; GCA_001696575_02206; A33O_11797; GCA_001696575_02214; A33O_11757; A33O_11752; A33O_11747; A33O_00485; A33O_00490; A33O_00495; A33O_00500; A33O_00505; A33O_22864; A33O_22859; A33O_22854; GCA_001696575_03581; A33O_22839; A33O_03413; A33O_03408; A33O_03403; A33O_03398
Nickel cation transmembrane transporter activity, and Solute-binding protein family 5: GCA_001696575_01448; A33O_12519; A33O_12524; A33O_12529; A33O_12534; A33O_22864; A33O_22859; A33O_22854; GCA_001696575_03581; A33O_22839; A33O_03413; A33O_03408; A33O_03403; A33O_03398
Solute-binding protein family 5, and Nickel cation transmembrane transporter activity: GCA_001696575_01448; A33O_12519; A33O_12524; A33O_12529; A33O_12534
Peptide transport, and Solute-binding protein family 5: A33O_22864; A33O_22859; A33O_22854; GCA_001696575_03581; A33O_22839
Mixed, incl. Oligopeptide/dipeptide transporter, C-terminal region, and ABC transporter type 1, GsiC-like, N-terminal domain: A33O_11822; A33O_11817; A33O_11812; GCA_001696575_02206; A33O_11797; GCA_001696575_02214; A33O_11757; A33O_11752; A33O_11747; A33O_00485; A33O_00490; A33O_00495; A33O_00500; A33O_00505
Solute-binding protein family 5, conserved site, and Oligopeptide/dipeptide transporter, C-terminal region: A33O_11822; A33O_11817; A33O_11812; GCA_001696575_02206; A33O_11797
Oligopeptide/dipeptide ABC transporter, C-terminal, and Fluorobenzoate degradation: A33O_00485; A33O_00490; A33O_00495; A33O_00500; A33O_00505
Mixed, incl. Nickel cation transport, and Solute-binding protein family 5, conserved site: A33O_07936; A33O_07931; A33O_07926; A33O_07921; A33O_07911
Histone-like DNA-binding protein, and Periplasmic binding protein-like domain: A33O_04493; A33O_21196; A33O_11183; A33O_12739; A33O_02593; ihfB; dnaA; A33O_07027; ihfA; GCA_001696575_03683
Oligopeptide transport permease C-like, N-terminal domain, and Peptide transport: A33O_07976; A33O_07971; A33O_07966; A33O_07961; A33O_07956
Histone-like DNA-binding protein, and Cold shock, CspA: A33O_21196; ihfB; dnaA; A33O_07027; ihfA
Mixed, incl. Oligopeptide/dipeptide ABC transporter, C-terminal, and ABC transporter type 1, GsiC-like, N-terminal domain: A33O_01040; A33O_01035; A33O_01030; A33O_01025; A33O_01020; A33O_01015; A33O_01010; A33O_01005; A33O_01000; GCA_001696575_02148; A33O_00985; A33O_00980
Mixed, incl. Carbon utilization, and Formamidase activity: A33O_01015; A33O_01010; A33O_01005; A33O_01000; GCA_001696575_02148; A33O_00985
Mixed, incl. Metallocarboxypeptidase activity, and Oligopeptide/dipeptide ABC transporter, C-terminal: A33O_01040; A33O_01035; A33O_01030; A33O_01025; A33O_01020
Mixed, incl. N-formyl-4-amino-5-aminomethyl-2-methylpyrimidine deformylase/Succinyl-diaminopimelate desuccinylase, and Oligopeptide/dipeptide ABC transporter, C-terminal: A33O_17099; GCA_001696575_03322; A33O_17114; A33O_17119; A33O_17124
Mixed, incl. Ketone body metabolic process, and Zinc-binding dehydrogenase: GCA_001696575_04068; GCA_001696575_04069; GCA_001696575_04070; GCA_001696575_04071; GCA_001696575_04072; GCA_001696575_04073; GCA_001696575_04074; GCA_001696575_04075; GCA_001696575_04076; GCA_001696575_04077
Peptide transport, and N-terminal TM domain of oligopeptide transport permease C: GCA_001696575_04069; GCA_001696575_04070; GCA_001696575_04071; GCA_001696575_04072; GCA_001696575_04073
Mixed, incl. 1,6-anhydro-N-acetyl-beta-muramic acid metabolic process, and Beta-lactamase-related: anmK; A33O_21671; A33O_21676; A33O_21681; A33O_21686; A33O_21691; murQ
Peptide transmembrane transporter activity, and Oligopeptide transport permease C-like, N-terminal domain: A33O_14100; GCA_001696575_03075; A33O_14085; A33O_14080; A33O_14075
Periplasmic binding protein-like domain: A33O_04493; A33O_11183; A33O_12739; A33O_02593; GCA_001696575_03683
Mixed, incl. Putative FMN-binding domain, and Solute-binding protein family 5, conserved site: A33O_05215; A33O_05220; A33O_05230; A33O_05235; A33O_05240
Mixed, incl. Protein of unknown function (DUF917), and Hydantoinase/oxoprolinase: GCA_001696575_02554; GCA_001696575_02555; GCA_001696575_02556; GCA_001696575_02557; GCA_001696575_02559; GCA_001696575_02560
Mixed, incl. MlrC C-terminus, and Antibiotic resistance: A33O_20330; A33O_03618; A33O_03613; A33O_03608; A33O_03598; GCA_001696575_03659; A33O_03588; A33O_03583; A33O_03568; A33O_03563
Mixed, incl. MlrC C-terminus, and ArgE/DapE/ACY1/CPG2/YscS, conserved site: A33O_03618; A33O_03613; A33O_03608; A33O_03598; A33O_03583
Mostly uncharacterized, incl. Fatty acid desaturase, and Solute:sodium symporter activity: A33O_21331; A33O_21341; A33O_04663; A33O_04670; GCA_001696575_00293; GCA_001696575_00294; GCA_001696575_03337; A33O_17184; A33O_17189; A33O_17194; A33O_17204; A33O_21838; A33O_21833
Mixed, incl. Fatty acid desaturase, and ABC transporter, phosphonate, periplasmic substrate-binding protein: A33O_04663; A33O_04670; GCA_001696575_00293; GCA_001696575_00294; A33O_17184; A33O_17189; A33O_17194
Mostly uncharacterized, incl. Galactonate metabolic process, and Sugar transport: A33O_23089; A33O_23094; A33O_23099; A33O_23104; GCA_001696575_01208; A33O_23119; A33O_23124; A33O_23129; A33O_11308; A33O_11303; A33O_11298; A33O_11293; A33O_11288; A33O_11283; A33O_11278; A33O_11273; A33O_11268; A33O_11263; araH; araG; A33O_11248; A33O_11243; A33O_11238
Mostly uncharacterized, incl. TPP-binding enzyme, conserved site, and Valine catabolic process: A33O_23089; A33O_23094; A33O_23099; A33O_23104; GCA_001696575_01208; A33O_23119; A33O_23124; A33O_23129; A33O_11308; A33O_11303; A33O_11298; A33O_11293; A33O_11288; A33O_11283; A33O_11278
Mixed, incl. D-aminoacylase, insert domain superfamily, and Solute-binding protein family 5, conserved site: A33O_23124; A33O_23129; A33O_11308; A33O_11303; A33O_11298
